# Peroxisome - Paracoccus suum
KEGG pathway pars04146
Organism: Paracoccus suum (Prokaryotes > Bacteria > Alphaproteobacteria > Paracoccus)
Derived from the reference map by orthology, which does not show that the pathway is active here.
Only part of this genome's gene assignments is listed here.
Class: Cellular Processes > Transport and catabolism

Genes
- DRW48_08790: NADP-dependent isocitrate dehydrogenase [K00031; EC 1.1.1.42]
- DRW48_06680: alanine--glyoxylate aminotransferase family protein [K00830; EC 2.6.1.44, 2.6.1.45, 2.6.1.51]
- DRW48_13080: hydroxymethylglutaryl-CoA lyase [K01640; EC 4.1.3.4]
- DRW48_06770: CoA transferase [K01796; EC 5.1.99.4]
- DRW48_03880: long-chain fatty acid--CoA ligase [K01897; EC 6.2.1.3]
- DRW48_03395: catalase [K03781; EC 1.11.1.6]
- DRW48_08125: superoxide dismutase [K04564; EC 1.15.1.1]
- DRW48_14400: superoxide dismutase family protein [K04565; EC 1.15.1.1]
